Pyrimidine degradation in Breoghania L-A4

Genome GCF_003432385.1 (Alphaproteobacteria); 6 of 7 orthologous groups present.

- SsuD, Pyrimidine monooxygenase RutA (COG2141; EC 1.14.99.46): D1F64_RS02840 (WP_117411181.1, 327 aa), D1F64_RS19275 (WP_117413747.1, 366 aa)
  (1) uracil + FMNH2 + NADH + O2 = (Z)-3-ureidoacrylate + FMN + NAD(+) + H2O + H(+). (2) thymine + FMNH2 + NADH + O2 = (Z)-2-methylureidoacrylate + FMN + NAD(+) + H2O + H(+)
- PncA, Ureidoacrylate amidohydrolase (COG1335; EC 3.5.1.110): D1F64_RS02370 (WP_117411112.1, 199 aa), D1F64_RS13980 (WP_117414613.1, 229 aa), D1F64_RS13995 (WP_117412926.1, 225 aa)
  (1) (Z)-3-ureidoacrylate + H2O + H(+) = (Z)-3-aminoacrylate + NH4(+) + CO2. (2) (Z)-2-methylureidoacrylate + H2O + H(+) = (Z)-2-methylaminoacrylate + NH4(+) + CO2
- RidA, Enamine deaminase RidA (COG0251; EC 3.5.99.10): D1F64_RS00330 (WP_117410784.1, 155 aa), D1F64_RS06335 (WP_117411735.1, 131 aa), D1F64_RS13590 (WP_117412874.1, 154 aa), D1F64_RS20325 (WP_117413912.1, 129 aa), D1F64_RS21800 (WP_117414138.1, 116 aa), D1F64_RS22530 (WP_117414243.1, 130 aa)
  (1) 2-iminobutanoate + H2O = 2-oxobutanoate + NH4(+). (2) 2-iminopropanoate + H2O = pyruvate + NH4(+)
- NfnB, Malonic semialdehyde reductase (COG0778; EC 1.1.1.298): D1F64_RS08715 (WP_117412125.1, 269 aa), D1F64_RS14980 (WP_117413077.1, 190 aa), D1F64_RS17390 (WP_117413444.1, 218 aa)
  3-hydroxypropanoate + NADP(+) = 3-oxopropanoate + NADPH + H(+)
- RutF, NADH-flavin reductase (COG1853; EC 1.5.1.42): D1F64_RS14975 (WP_117413076.1, 208 aa), D1F64_RS15350 (WP_117413132.1, 173 aa), D1F64_RS19365 (WP_248304516.1, 190 aa)
  FMNH2 + NAD(+) = FMN + NADH + 2 H(+)
- UraA, Xanthine/uracil permease (COG2233): D1F64_RS11675 (WP_117412591.1, 454 aa)
Not found in this genome: YdfG (COG4221)
